5-phospho-alpha-D-ribose 1-diphosphate biosynthesis in Sulfurospirillum barnesii SES-3

Class: Metabolic intermediate biosynthesis. Proteins placed by automatic annotation (unreviewed entries).

Sub-pathway: 5-phospho-alpha-D-ribose 1-diphosphate from D-ribose 5-phosphate (route I)
Step 1 of 1: ribose-phosphate diphosphokinase (EC 2.7.6.1). Genes: prs (Sulba_0327, I3XUM9)
  D-ribose 5-phosphate + ATP = 5-phospho-alpha-D-ribose 1-diphosphate + AMP + H(+) [RHEA:15609]
